Organism: Beta vulgaris subsp. vulgaris
Source: MapMan bin assignment (MapMan store resource 534)

Genes assigned to this bin (1):
- bv4_081420_cmey

MapMan bin: Protein homeostasis > ubiquitin-proteasome system > ubiquitin-fold protein conjugation > Cullin-based ubiquitylation complexes > SKP1-CUL1-FBX (SCF) E3 ubiquitin ligase complexes > F-BOX substrate adaptor activities > substrate adaptor (InLYP1)
Identifier: 19.2.2.8.1.4.5
Parent bin: Protein homeostasis > ubiquitin-proteasome system > ubiquitin-fold protein conjugation > Cullin-based ubiquitylation complexes > SKP1-CUL1-FBX (SCF) E3 ubiquitin ligase complexes > F-BOX substrate adaptor activities
